One subsystem of KBase model GCF_000830985.1, a genome-scale metabolic model of Marinobacter similis: 17 reactions and 17 genes.
The model file names no subsystems; reactions are grouped by the subsystem or pathway that their identifiers have in BiGG, VMH, KEGG or MetaCyc, so a group may be only a fragment of its pathway.

1. p-cumic alcohol:NAD+ oxidoreductase, EC 1.2.1.8
   H2O + NAD + Betaine aldehyde -> NADH + 2 H+ + BET  (cytosol)
   Genes: AU14_RS15105

2. ATP:L-aspartate 4-phosphotransferase, EC 2.7.2.4
   ATP + L-Aspartate <-> ADP + 4-Phospho-L-aspartate  (cytosol)
   Genes: AU14_RS16375

3. L-Aspartate-4-semialdehyde:NADP+ oxidoreductase (phosphorylating), EC 1.2.1.11
   NADPH + H+ + 4-Phospho-L-aspartate -> NADP + Phosphate + L-Aspartate4-semialdehyde  (cytosol)
   Genes: AU14_RS01345

4. L-Homoserine:NAD+ oxidoreductase, EC 1.1.1.3
   NADH + H+ + L-Aspartate4-semialdehyde -> NAD + L-Homoserine  (cytosol)

5. ATP:L-homoserine O-phosphotransferase, EC 2.7.1.39
   ATP + L-Homoserine <-> ADP + H+ + O-Phospho-L-homoserine  (cytosol)
   Genes: AU14_RS01245

6. O-phospho-L-homoserine phosphate-lyase (adding water;L-threonine-forming), EC 4.2.3.1, 4.2.99.2
   H2O + O-Phospho-L-homoserine -> Phosphate + L-Threonine  (cytosol)
   Genes: AU14_RS09160

7. L-threonine ammonia-lyase (2-oxobutanoate-forming), EC 4.3.1.19
   L-Threonine -> NH3 + 2-Oxobutyrate  (cytosol)
   Genes: AU14_RS18015

8. p-Cumic alcohol:NADP+ oxidoreductase, EC 1.2.1.8
   H2O + NADP + Betaine aldehyde -> NADPH + 2 H+ + BET  (cytosol)
   Genes: AU14_RS15105

9. O-phospho-L-serine phosphohydrolase, EC 3.1.3.3
   H2O + phosphoserine -> Phosphate + L-Serine  (cytosol)
   Genes: AU14_RS06360 and AU14_RS01245 and AU14_RS13405

10. L-serine ammonia-lyase, EC 4.2.1.13, 4.3.1.17, 4.3.1.19
   L-Serine -> NH3 + Pyruvate  (cytosol)
   Genes: AU14_RS14310

11. 5,10-Methylenetetrahydrofolate:glycine hydroxymethyltransferase, EC 2.1.2.1
   H2O + Glycine + 5-10-Methylenetetrahydrofolate <-> L-Serine + Tetrahydrofolate  (cytosol)
   Genes: AU14_RS13535

12. L-serine hydro-lyase [adding 1-C-(indol-3-yl)glycerol 3-phosphate; L-tryptophan and glyceraldehyde-3-phosphate-forming], EC 4.2.1.20
   L-Serine + Indoleglycerol phosphate -> H2O + L-Tryptophan + Glyceraldehyde3-phosphate  (cytosol)
   Genes: AU14_RS01365 and AU14_RS01370

13. S-aminomethyldihydrolipoylprotein:(6S)-tetrahydrofolate aminomethyltransferase (ammonia-forming), EC 2.1.2.10
   Tetrahydrofolate + S-Aminomethyldihydrolipoylprotein -> NH3 + 5-10-Methylenetetrahydrofolate + Dihydrolipolprotein  (cytosol)
   Genes: AU14_RS13395

14. dihydrolipoylprotein:NAD+ oxidoreductase, EC 1.8.1.4
   NAD + Dihydrolipolprotein <-> NADH + H+ + Lipoylprotein  (cytosol)
   Genes: AU14_RS08275 or AU14_RS13395 or AU14_RS13395

15. 3-Phospho-D-glycerate:NAD+ 2-oxidoreductase, EC 1.1.1.95
   NAD + 3-Phosphoglycerate <-> NADH + H+ + 3-Phosphonooxypyruvate  (cytosol)
   Genes: AU14_RS06180 and AU14_RS15740

16. 3-Phosphoserine:2-oxoglutarate aminotransferase, EC 2.6.1.52
   2-Oxoglutarate + phosphoserine <-> L-Glutamate + 3-Phosphonooxypyruvate  (cytosol)
   Genes: AU14_RS03415

17. Succinyl-CoA:glycine C-succinyl-transferase(decarboxylating), EC 2.3.1.37
   Glycine + H+ + Succinyl-CoA -> CoA + CO2 + 5-Aminolevulinate  (cytosol)

Subsystem: Glycine, serine and threonine metabolism